# Riboflavin metabolism - Lactococcus protaetiae
KEGG pathway lack00740
Organism: Lactococcus protaetiae (Prokaryotes > Bacteria > Bacilli > Lactococcus)
The steps and any description are KEGG's general ones. This genome's genes are matched to them by orthology.
Class: Metabolism > Metabolism of cofactors and vitamins

Reactions:
- Riboflavin => FMN. ATP + Riboflavin <=> ADP + FMN (R00549, EC 2.7.1.26). Catalysed by riboflavin kinase / FMN adenylyltransferase: FLP15_08795.
- FMN => FAD. ATP + FMN <=> Diphosphate + FAD (R00161, EC 2.7.7.2). Catalysed by riboflavin kinase / FMN adenylyltransferase: FLP15_08795.
- Dimethylallyl diphosphate => Dimethylallyl phosphate. Dimethylallyl diphosphate + H2O <=> Dimethylallyl phosphate + Orthophosphate (R12896, EC 3.6.1.-). Catalysed by ADP-ribose diphosphatase: FLP15_12595.
- Prenol => Dimethylallyl phosphate. Prenol + ATP <=> Dimethylallyl phosphate + ADP (R12897, EC 2.7.1.-). Catalysed by hydroxyethylthiazole kinase: thiM (FLP15_06010).
